MapMan bin: Chromatin organisation > histone chaperone activities > histone chaperone (NRP)
Species: Triticum turgidum
Database: MapMan bin assignment (PLAZA 5.0)
Identifier: 12.2.7
Parent bin: Chromatin organisation > histone chaperone activities

Genes assigned to this bin (4):
TRITD2Av1G198940, TRITD2Bv1G162180, TRITD6Av1G119050, TRITD6Bv1G118500
